Malonyl-CoA biosynthesis in Magnetococcus marinus MC-1

Class: Lipid metabolism. Proteins placed by automatic annotation (unreviewed entries).

Sub-pathway: malonyl-CoA from acetyl-CoA
Step 1 of 1: biotin carboxylase (EC 6.3.4.14). Genes: Mmc1_0666 (A0L5E4)
  N(6)-biotinyl-L-lysyl-[protein] + hydrogencarbonate + ATP = N(6)-carboxybiotinyl-L-lysyl-[protein] + ADP + phosphate + H(+) [RHEA:13501]
Step 1 of 1: acetyl-CoA carboxytransferase (EC 2.1.3.15). Genes: accD (Mmc1_2330, A0LA37), accA (Mmc1_3222, A0LCL9)
  N(6)-carboxybiotinyl-L-lysyl-[protein] + acetyl-CoA = N(6)-biotinyl-L-lysyl-[protein] + malonyl-CoA [RHEA:54728]
